Organism: Musa acuminata
Source: MapMan bin assignment (PLAZA 5.0)

Genes assigned to this bin (2):
- Ma04_g24260
- Ma04_g13650

MapMan bin: RNA biosynthesis > DNA-dependent RNA polymerase (Pol) complexes > Pol I-V shared regulatory components > subunit 7
Identifier: 15.1.6.5
Parent bin: RNA biosynthesis > DNA-dependent RNA polymerase (Pol) complexes > Pol I-V shared regulatory components
